Organism: Stercorarius parasiticus. Proteins placed by automatic annotation (unreviewed entries).

Sub-pathway: FMN from riboflavin (ATP route)
Step 1 of 1: riboflavin kinase (EC 2.7.1.26). Genes: Rfk_0 (STEPAR_R00954, A0A7K9F2N5), Rfk_1 (STEPAR_R04230, A0A7K9FMP1)
  riboflavin + ATP = FMN + ADP + H(+) [RHEA:14357]

Pathway: FMN biosynthesis (cofactor biosynthesis) in Stercorarius parasiticus.
